KDO(2)-lipid A biosynthesis in Qingshengfaniella alkalisoli

Class: Glycolipid biosynthesis. Proteins placed by automatic annotation (unreviewed entries).

Other members. Genes: acpP (FPZ52_04200, A0A5B8IRT4)
